Organism: Aplosporella prunicola CBS 121167. Proteins placed by automatic annotation (unreviewed entries).

Sub-pathway: dehydro-D-arabinono-1,4-lactone from D-arabinose
Step 2 of 2: D-arabinono-1,4-lactone oxidase (EC 1.1.3.37). Genes: K452DRAFT_286187 (A0A6A6BLB0)
  D-arabinono-1,4-lactone + O2 = dehydro-D-arabinono-1,4-lactone + H2O2 + H(+) [RHEA:23756]

Pathway: D-erythroascorbate biosynthesis (cofactor biosynthesis) in Aplosporella prunicola CBS 121167.
